RNA processing > pre-mRNA splicing > spliceosome-associated non-snRNP MOS4-associated complex (MAC) > associated components > component MAC7
Ananas comosus, MapMan bin assignment (PLAZA 5.0)

Identifier: 16.2.5.2.3
Parent bin: RNA processing > pre-mRNA splicing > spliceosome-associated non-snRNP MOS4-associated complex (MAC) > associated components

Genes assigned to this bin (1):
- Aco009573
